Cytoskeleton organisation > microtubular network > Kinesin microtubule-based motor protein activities
Digitaria exilis, MapMan bin assignment (PLAZA 5.0)

Identifier: 20.1.3
Parent bin: Cytoskeleton organisation > microtubular network
Child terms with annotated genes: Cytoskeleton organisation > microtubular network > Kinesin microtubule-based motor protein activities > motor protein (Kinesin-1) (2); Cytoskeleton organisation > microtubular network > Kinesin microtubule-based motor protein activities > motor protein (Kinesin-12) (8); Cytoskeleton organisation > microtubular network > Kinesin microtubule-based motor protein activities > motor protein (Kinesin-13) (8); Cytoskeleton organisation > microtubular network > Kinesin microtubule-based motor protein activities > motor protein (Kinesin-14) (21); Cytoskeleton organisation > microtubular network > Kinesin microtubule-based motor protein activities > motor protein (Kinesin-U) (2); Cytoskeleton organisation > microtubular network > Kinesin microtubule-based motor protein activities > motor protein (Kinesin-4) (4); Cytoskeleton organisation > microtubular network > Kinesin microtubule-based motor protein activities > motor protein (Kinesin-5) (7); Cytoskeleton organisation > microtubular network > Kinesin microtubule-based motor protein activities > motor protein (Kinesin-6) (2); Cytoskeleton organisation > microtubular network > Kinesin microtubule-based motor protein activities > motor protein (Kinesin-7) (16); Cytoskeleton organisation > microtubular network > Kinesin microtubule-based motor protein activities > motor protein (Kinesin-8) (3); Cytoskeleton organisation > microtubular network > Kinesin microtubule-based motor protein activities > motor protein (Kinesin-10) (6)

Cytoskeleton organisation > microtubular network > Kinesin microtubule-based motor protein activities > motor protein (Kinesin-1) (2):
Dexi6B01G0001600, Dexi6A01G0001840

Cytoskeleton organisation > microtubular network > Kinesin microtubule-based motor protein activities > motor protein (Kinesin-12) (8):
Dexi3A01G0033930, Dexi7A01G0003510, Dexi3B01G0035550, Dexi2B01G0033290, Dexi9A01G0008670, Dexi7B01G0004350, Dexi9B01G0008280, Dexi9A01G0017060

Cytoskeleton organisation > microtubular network > Kinesin microtubule-based motor protein activities > motor protein (Kinesin-13) (8):
- Dexi3A01G0011910
- Dexi3B01G0012070
- Dexi4A01G0014100
- Dexi4B01G0014110
- Dexi5A01G0015500
- Dexi5A01G0020820
- Dexi5B01G0015660
- Dexi5B01G0020920

Cytoskeleton organisation > microtubular network > Kinesin microtubule-based motor protein activities > motor protein (Kinesin-14) (21):
- Dexi1A01G0010000
- Dexi2A01G0000320
- Dexi2B01G0000300
- Dexi3A01G0031920
- Dexi3A01G0035550
- Dexi3B01G0019070
- Dexi3B01G0033280
- Dexi3B01G0037440
- Dexi4A01G0008200
- Dexi4A01G0015140
- Dexi4B01G0008550
- Dexi7A01G0009310
- Dexi7A01G0019780
- Dexi7A01G0022160
- Dexi7B01G0020540
- Dexi7B01G0022910
- Dexi8B01G0014870
- Dexi9A01G0038080
- Dexi9A01G0049320
- Dexi9B01G0037020
- Dexi9B01G0048760

Cytoskeleton organisation > microtubular network > Kinesin microtubule-based motor protein activities > motor protein (Kinesin-U) (2):
- Dexi4B01G0002850
- Dexi4A01G0002430

Cytoskeleton organisation > microtubular network > Kinesin microtubule-based motor protein activities > motor protein (Kinesin-4) (4):
Dexi1A01G0029510, Dexi1B01G0025970, Dexi2A01G0013090, Dexi2B01G0012210

Cytoskeleton organisation > microtubular network > Kinesin microtubule-based motor protein activities > motor protein (Kinesin-5) (7):
DexiUA01G0015750 Dexi6A01G0021280 Dexi9A01G0026220 Dexi3A01G0009530 Dexi9B01G0025090 Dexi6B01G0020250 Dexi3B01G0009630

Cytoskeleton organisation > microtubular network > Kinesin microtubule-based motor protein activities > motor protein (Kinesin-6) (2):
- Dexi1A01G0000330
- Dexi1B01G0000220

Cytoskeleton organisation > microtubular network > Kinesin microtubule-based motor protein activities > motor protein (Kinesin-7) (16):
Dexi1A01G0021890, Dexi1B01G0020520, Dexi2A01G0017740, Dexi2B01G0016710, Dexi2B01G0036020, Dexi6A01G0020480, Dexi6B01G0019560, Dexi7A01G0013990, Dexi7B01G0007800, Dexi7B01G0014850, Dexi8A01G0011830, Dexi8B01G0010730, Dexi9A01G0005190, Dexi9A01G0018430, Dexi9B01G0004930, DexiUA01G0023060

Cytoskeleton organisation > microtubular network > Kinesin microtubule-based motor protein activities > motor protein (Kinesin-8) (3):
- Dexi5A01G0019500
- Dexi9B01G0006380
- Dexi5B01G0019740

Cytoskeleton organisation > microtubular network > Kinesin microtubule-based motor protein activities > motor protein (Kinesin-10) (6):
- Dexi1A01G0030940
- Dexi1B01G0029960
- Dexi3A01G0016780
- Dexi3A01G0021800
- Dexi3B01G0017240
- Dexi3B01G0022400
